divinyl ether biosynthesis I

Organism: Zea mays Ki3
Source: MaizeGDB_E2P2_Ki3 E2P2 pathway table (computationally predicted pathway/genome database)

Identifier: PWY-5406
Synonyms: divinyl ether biosynthesis I,9-lipoxygenase and divinyl ether synthase pathway,9-LOX and DES pathway; colneleate biosynthesis; colnelenate biosynthesis
Pathway class: Divinyl Ether Biosynthesis; Metabolic Clusters
Expected taxonomic range: Viridiplantae
Expected taxonomic range: Viridiplantae
References: PMID 11060314, 17085514, 11696374

Summary (from the reference record of this pathway):
Colneleic acid and colnelenic acid are divinyl ethers derived from linoleic acid and linolenic acid by the concerted activities of 9-lipoxygenase (9-LOX) and 9-divinyl ether synthase (9-DES). The divinyl ethers act in vitro as antimicrobials. 9-DES activity has only been reported in a few solanaceae species including tomato, potato and tobacco. The potato and tobacco 9-LOX and 9-DES gene expressions are strongly induced by oomycete pathogens (reviewed in[PMID 17085514]).

Reaction steps:
1. linoleate + dioxygen => (9S)-HPODE (EC 1.13.11.58; RXN-8495)
   enzyme: linoleate 9S-lipoxygenase, encoded by Zm00029ab055790, Zm00029ab055800, Zm00029ab069620, Zm00029ab104180, Zm00029ab138790, Zm00029ab150130, Zm00029ab150150, Zm00029ab224260, Zm00029ab461140, Zm00029ab461150
2. (9S)-HPODE => colneleate + H2O (EC 4.2.1.121; RXN-8496)
   no enzyme is linked to this step in the database
3. α-linolenate + dioxygen => 9(S)-HPOTE (EC 1.13.11; RXN-8497)
   no enzyme is linked to this step in the database
4. 9(S)-HPOTE => colnelenate + H2O (EC 4.2.1.121; RXN-8498)
   no enzyme is linked to this step in the database

Genes (10): Zm00029ab055790, Zm00029ab055800, Zm00029ab069620, Zm00029ab104180, Zm00029ab138790, Zm00029ab150130, Zm00029ab150150, Zm00029ab224260, Zm00029ab461140, Zm00029ab461150
